Organism: Streptococcus anginosus subsp. whileyi CCUG 39159. Proteins placed by automatic annotation (unreviewed entries).

Sub-pathway: carbamoyl phosphate from bicarbonate
Step 1 of 1: carbamoyl-phosphate synthase (glutamine-hydrolyzing) (EC 6.3.5.5). Genes: carA (HMPREF1043_0745, I0SEV9)
  hydrogencarbonate + L-glutamine + 2 ATP + H2O = carbamoyl phosphate + L-glutamate + 2 ADP + phosphate + 2 H(+) [RHEA:18633]
  L-glutamine + H2O = L-glutamate + NH4(+) [RHEA:15889]
Step 1 of 1: carbamoyl-phosphate synthase (glutamine-hydrolyzing) (EC 6.3.5.5); carbamoyl-phosphate synthase (ammonia) (EC 6.3.4.16). Genes: carB (HMPREF1043_0746, I0SEX2)
  hydrogencarbonate + L-glutamine + 2 ATP + H2O = carbamoyl phosphate + L-glutamate + 2 ADP + phosphate + 2 H(+) [RHEA:18633]
  hydrogencarbonate + NH4(+) + 2 ATP = carbamoyl phosphate + 2 ADP + phosphate + 2 H(+) [RHEA:18029]

Not placed at a step:
Other members. Genes: argR (HMPREF1043_2230, I0S7R9), argR (HMPREF1043_1653, I0SBC0), argR (HMPREF1043_1293, I0SE64)

Pathway: L-arginine biosynthesis (amino-acid biosynthesis) in Streptococcus anginosus subsp. whileyi CCUG 39159.
